IMP biosynthesis via de novo pathway in Vibrio navarrensis

Class: Purine metabolism. Proteins placed by automatic annotation (unreviewed entries).

Sub-pathway: IMP from 5-formamido-1-(5-phospho-D-ribosyl)imidazole-4-carboxamide
Step 1 of 1: IMP cyclohydrolase (EC 3.5.4.10); phosphoribosylaminoimidazolecarboxamide formyltransferase (EC 2.1.2.3). Genes: purH (EA26_20400, A0A099LQF6)
  IMP + H2O = 5-formamido-1-(5-phospho-D-ribosyl)imidazole-4-carboxamide [RHEA:18445]
  (6R)-10-formyltetrahydrofolate + 5-amino-1-(5-phospho-beta-D-ribosyl)imidazole-4-carboxamide = 5-formamido-1-(5-phospho-D-ribosyl)imidazole-4-carboxamide + (6S)-5,6,7,8-tetrahydrofolate [RHEA:22192]

Sub-pathway: N(1)-(5-phospho-D-ribosyl)glycinamide from 5-phospho-alpha-D-ribose 1-diphosphate
Step 1 of 2: amidophosphoribosyltransferase (EC 2.4.2.14). Genes: purF (EA26_16750, A0A099MPL6)
  5-phospho-beta-D-ribosylamine + L-glutamate + diphosphate = 5-phospho-alpha-D-ribose 1-diphosphate + L-glutamine + H2O [RHEA:14905]
Step 2 of 2: phosphoribosylamine--glycine ligase (EC 6.3.4.13). Genes: purD (EA26_20405, A0A099LMY7)
  5-phospho-beta-D-ribosylamine + glycine + ATP = N(1)-(5-phospho-beta-D-ribosyl)glycinamide + ADP + phosphate + H(+) [RHEA:17453]

Sub-pathway: N(2)-formyl-N(1)-(5-phospho-D-ribosyl)glycinamide from N(1)-(5-phospho-D-ribosyl)glycinamide (10-formyl THF route)
Step 1 of 1: phosphoribosylglycinamide formyltransferase 1 (EC 2.1.2.2). Genes: purN (EA26_17255, A0A099LNL4)
  N(1)-(5-phospho-beta-D-ribosyl)glycinamide + (6R)-10-formyltetrahydrofolate = N(2)-formyl-N(1)-(5-phospho-beta-D-ribosyl)glycinamide + (6S)-5,6,7,8-tetrahydrofolate + H(+) [RHEA:15053]

Sub-pathway: N(2)-formyl-N(1)-(5-phospho-D-ribosyl)glycinamide from N(1)-(5-phospho-D-ribosyl)glycinamide (formate route)
Step 1 of 1: phosphoribosylglycinamide formyltransferase 2 (EC 6.3.1.21). Genes: purT (EA26_07310, A0A099M832)
  N(1)-(5-phospho-beta-D-ribosyl)glycinamide + formate + ATP = N(2)-formyl-N(1)-(5-phospho-beta-D-ribosyl)glycinamide + ADP + phosphate + H(+) [RHEA:24829]

Sub-pathway: 5-amino-1-(5-phospho-D-ribosyl)imidazole from N(2)-formyl-N(1)-(5-phospho-D-ribosyl)glycinamide
Step 1 of 2: phosphoribosylformylglycinamidine synthase (EC 6.3.5.3). Genes: purL (EA26_04115, A0A099LSC1)
  N(2)-formyl-N(1)-(5-phospho-beta-D-ribosyl)glycinamide + L-glutamine + ATP + H2O = 2-formamido-N(1)-(5-O-phospho-beta-D-ribosyl)acetamidine + L-glutamate + ADP + phosphate + H(+) [RHEA:17129]
Step 2 of 2: phosphoribosylformylglycinamidine cyclo-ligase (EC 6.3.3.1). Genes: purM (EA26_17250, A0A099MPT9)
  2-formamido-N(1)-(5-O-phospho-beta-D-ribosyl)acetamidine + ATP = 5-amino-1-(5-phospho-beta-D-ribosyl)imidazole + ADP + phosphate + H(+) [RHEA:23032]

Sub-pathway: 5-amino-1-(5-phospho-D-ribosyl)imidazole-4-carboxylate from 5-amino-1-(5-phospho-D-ribosyl)imidazole (N5-CAIR route)
Step 1 of 2: 5-(carboxyamino)imidazole ribonucleotide synthase (EC 6.3.4.18). Genes: purK (EA26_00900, A0A099LRR3)
  5-amino-1-(5-phospho-beta-D-ribosyl)imidazole + hydrogencarbonate + ATP = 5-carboxyamino-1-(5-phospho-D-ribosyl)imidazole + ADP + phosphate + 2 H(+) [RHEA:19317]
Step 2 of 2: 5-(carboxyamino)imidazole ribonucleotide mutase (EC 5.4.99.18). Genes: purE (EA26_00905, A0A099MFP6)
  5-carboxyamino-1-(5-phospho-D-ribosyl)imidazole + H(+) = 5-amino-1-(5-phospho-D-ribosyl)imidazole-4-carboxylate [RHEA:13193]

Sub-pathway: 5-amino-1-(5-phospho-D-ribosyl)imidazole-4-carboxamide from 5-amino-1-(5-phospho-D-ribosyl)imidazole-4-carboxylate
Step 1 of 2: phosphoribosylaminoimidazolesuccinocarboxamide synthase (EC 6.3.2.6). Genes: purC (EA26_15235, A0A099LKB9)
  5-amino-1-(5-phospho-D-ribosyl)imidazole-4-carboxylate + L-aspartate + ATP = (2S)-2-[5-amino-1-(5-phospho-beta-D-ribosyl)imidazole-4-carboxamido]succinate + ADP + phosphate + 2 H(+) [RHEA:22628]
Step 2 of 2: adenylosuccinate lyase (EC 4.3.2.2). Genes: EA26_15840 (A0A099LKL1)
  (2S)-2-[5-amino-1-(5-phospho-beta-D-ribosyl)imidazole-4-carboxamido]succinate = 5-amino-1-(5-phospho-beta-D-ribosyl)imidazole-4-carboxamide + fumarate [RHEA:23920]
  N(6)-(1,2-dicarboxyethyl)-AMP = fumarate + AMP [RHEA:16853]

Sub-pathway: formate from 10-formyl-5,6,7,8-tetrahydrofolate
Step 1 of 1: formyltetrahydrofolate deformylase (EC 3.5.1.10). Genes: purU (EA26_05140, A0A099MI83)
  (6R)-10-formyltetrahydrofolate + H2O = (6S)-5,6,7,8-tetrahydrofolate + formate + H(+) [RHEA:19833]
